Organism: Yersinia ruckeri. Proteins placed by automatic annotation (unreviewed entries).

Sub-pathway: formate from pyruvate
Step 1 of 1: formate C-acetyltransferase (EC 2.3.1.54). Genes: tdcE (NCTC10476_02690, A0A085U3B1), pflB (NCTC10476_00745, A0A085U9V0)
  formate + acetyl-CoA = pyruvate + CoA [RHEA:11844]

Pathway: pyruvate fermentation (fermentation) in Yersinia ruckeri.
